TRNA-queuosine biosynthesis in Proteus myxofaciens ATCC 19692

Class: tRNA modification. Proteins placed by automatic annotation (unreviewed entries).

Member: preQ1 synthase (EC 1.7.1.13). Genes: queF (M983_1115, A0A198GC98)
  7-aminomethyl-7-carbaguanine + 2 NADP(+) = 7-cyano-7-carbaguanine + 2 NADPH + 3 H(+) [RHEA:13409]
Member: tRNA-guanosine(34) preQ1 transglycosylase (EC 2.4.2.29). Genes: tgt (M983_2293, A0A198FL84)
  7-aminomethyl-7-carbaguanine + guanosine(34) in tRNA = 7-aminomethyl-7-carbaguanosine(34) in tRNA + guanine [RHEA:24104]
Member: S-adenosylmethionine:tRNA ribosyltransferase-isomerase (EC 2.4.99.17). Genes: queA (M983_2292, A0A198FNG6)
  7-aminomethyl-7-carbaguanosine(34) in tRNA + S-adenosyl-L-methionine = epoxyqueuosine(34) in tRNA + adenine + L-methionine + 2 H(+) [RHEA:32155]
Member: epoxyqueuosine reductase (EC 1.17.99.6). Genes: queG (M983_1890, A0A198FRI1), queH (M983_1378, A0A198G3R0)
  epoxyqueuosine(34) in tRNA + AH2 = queuosine(34) in tRNA + A + H2O [RHEA:32159]
